PlantSEED subsystem: Tyrosine and phenylalanine metabolism

Organism: Solanum lycopersicum. PlantSEED functional roles with their genes and reactions; genes were assigned by protein similarity to curated Arabidopsis enzymes.

Aspartate aminotransferase (EC 2.6.1.1)
  genes: Solyc07g032740.2.1, LOC101244094 (Solyc07g055210.2.1), Solyc10g075170.1.1, LOC101260072 (Solyc08g068330.2.1), LOC101261642 (Solyc08g041870.2.1), PAT (Solyc04g054710.2.1)
  2-Oxoglutarate + L-Tyrosine <=> L-Glutamate + p-hydroxyphenylpyruvate
  2-Oxoglutarate + L-Phenylalanine <=> L-Glutamate + Phenylpyruvate
  2-Oxoglutarate + L-Aspartate <=> L-Glutamate + Oxaloacetate
Histidinol-phosphate aminotransferase (EC 2.6.1.9)
  genes: LOC101260925 (Solyc04g009350.2.1)
  2-Oxoglutarate + L-histidinol-phosphate <=> L-Glutamate + imidazole acetol-phosphate
  2-Oxoglutarate + L-Tyrosine <=> L-Glutamate + p-hydroxyphenylpyruvate
Glutamate--prephenate aminotransferase (EC 2.6.1.79)
  genes: PAT (Solyc04g054710.2.1)
  2-Oxoglutarate + Pretyrosine <=> L-Glutamate + Prephenate
Prephenate dehydratase (EC 4.2.1.51)
  genes: LOC101247693 (Solyc11g066890.1.1), LOC101247331 (Solyc06g074530.1.1), LOC101251350 (Solyc02g080620.2.1), LOC101251252 (Solyc11g072520.1.1)
  H+ + Prephenate => H2O + CO2 + Phenylpyruvate
Tyrosine aminotransferase (EC 2.6.1.5)
  genes: LOC101250231 (Solyc07g053710.2.1), LOC101249935 (Solyc07g053720.2.1), Solyc12g096240.1.1, LOC101264863 (Solyc10g007110.2.1), LOC101266674 (Solyc10g008200.2.1), LOC101252470 (Solyc12g088000.1.1)
  2-Oxoglutarate + L-Tyrosine <=> L-Glutamate + p-hydroxyphenylpyruvate
Arogenate dehydratase (EC 4.2.1.91)
  genes: LOC101247693 (Solyc11g066890.1.1), LOC101247331 (Solyc06g074530.1.1), LOC101251350 (Solyc02g080620.2.1), LOC101251252 (Solyc11g072520.1.1)
  H+ + Pretyrosine => H2O + CO2 + L-Phenylalanine
Arogenate dehydrogenase (EC 1.3.1.78)
  genes: LOC101259361 (Solyc09g011870.1.1), LOC101259263 (Solyc07g007590.1.1), LOC101264432 (Solyc06g050630.2.1)
  NADP + Pretyrosine => NADPH + CO2 + L-Tyrosine
Chorismate mutase III (EC 5.4.99.5)
  genes: Solyc11g017240.1.1, LOC101243843 (Solyc02g088460.2.1)
  Chorismate => Prephenate

Class: Amino acids

MetaCyc pathways covered: L-tyrosine biosynthesis II; L-phenylalanine biosynthesis II; L-tyrosine biosynthesis I